Prephenate biosynthesis in Mycobacterium nonchromogenicum

Class: Metabolic intermediate biosynthesis. Proteins placed by automatic annotation (unreviewed entries).

Sub-pathway: prephenate from chorismate
Step 1 of 1: chorismate mutase (EC 5.4.99.5). Genes: AWC18_06120 (A0A1X1ZHY9)
  chorismate = prephenate [RHEA:13897]
